Clusters of the STRING functional association network
Organism: Puccinia coronata
Each line gives the genes, then the name.

PCANC_13792 (FA_desaturase domain-containing protein); PCANC_19686 (Uncharacterized protein); PCANC_20422 (BZIP domain-containing protein); PCANC_22091 (Uncharacterized protein); PCANC_24387 (FA_desaturase domain-containing protein); PCANC_10420 (Cytochrome b5 heme-binding domain-containing protein); PCANC_17523 (Uncharacterized protein); PCANC_05495 (Elongation of fatty acids protein); PCANC_25871 (FA_desaturase domain-containing protein); PCANC_25436 (FA_desaturase domain-containing protein); PCANC_23416 (Acyl-CoA desaturase); PCANC_21067 (Uncharacterized protein); PCANC_21068 (Uncharacterized protein); PCANC_23692 (FA_desaturase domain-containing protein); PCANC_15433 (BZIP domain-containing protein); PCANC_00493 (Elongation of fatty acids protein); PCANC_14475 (Elongation of fatty acids protein); PCANC_23203 (Uncharacterized protein); PCANC_13189 (Very-long-chain (3R)-3-hydroxyacyl-CoA dehydratase); PCANC_13243 (BZIP domain-containing protein); PCANC_06290 (Acyl-CoA desaturase); PCANC_10534 (Uncharacterized protein) -> Synthesis of very long-chain fatty acyl-CoAs, and Acyl-CoA desaturase
PCANC_13792 (FA_desaturase domain-containing protein); PCANC_20422 (BZIP domain-containing protein); PCANC_22091 (Uncharacterized protein); PCANC_24387 (FA_desaturase domain-containing protein); PCANC_10420 (Cytochrome b5 heme-binding domain-containing protein); PCANC_17523 (Uncharacterized protein); PCANC_05495 (Elongation of fatty acids protein); PCANC_23416 (Acyl-CoA desaturase); PCANC_21068 (Uncharacterized protein); PCANC_23692 (FA_desaturase domain-containing protein); PCANC_15433 (BZIP domain-containing protein); PCANC_00493 (Elongation of fatty acids protein); PCANC_14475 (Elongation of fatty acids protein); PCANC_23203 (Uncharacterized protein); PCANC_13189 (Very-long-chain (3R)-3-hydroxyacyl-CoA dehydratase); PCANC_06290 (Acyl-CoA desaturase); PCANC_10534 (Uncharacterized protein) -> Fatty acid metabolism, and Synthesis of very long-chain fatty acyl-CoAs
PCANC_13792 (FA_desaturase domain-containing protein); PCANC_22091 (Uncharacterized protein); PCANC_24387 (FA_desaturase domain-containing protein); PCANC_10420 (Cytochrome b5 heme-binding domain-containing protein); PCANC_17523 (Uncharacterized protein); PCANC_05495 (Elongation of fatty acids protein); PCANC_23416 (Acyl-CoA desaturase); PCANC_23692 (FA_desaturase domain-containing protein); PCANC_00493 (Elongation of fatty acids protein); PCANC_14475 (Elongation of fatty acids protein); PCANC_13189 (Very-long-chain (3R)-3-hydroxyacyl-CoA dehydratase); PCANC_06290 (Acyl-CoA desaturase) -> Fatty acid metabolism, and Androgen biosynthesis
PCANC_13792 (FA_desaturase domain-containing protein); PCANC_22091 (Uncharacterized protein); PCANC_10420 (Cytochrome b5 heme-binding domain-containing protein); PCANC_17523 (Uncharacterized protein); PCANC_23692 (FA_desaturase domain-containing protein); PCANC_14475 (Elongation of fatty acids protein); PCANC_13189 (Very-long-chain (3R)-3-hydroxyacyl-CoA dehydratase) -> Mixed, incl. Acyl-CoA desaturase, and Androgen biosynthesis
PCANC_27941 (Uncharacterized protein); PCANC_16940 (Uncharacterized protein); PCANC_12457 (Uncharacterized protein); PCANC_12459 (Uncharacterized protein); PCANC_22798 (Uncharacterized protein); PCANC_19051 (Uncharacterized protein); PCANC_06085 (Uncharacterized protein) -> Mixed, incl. Tricalbin, C2B domain, and RNA12 protein
PCANC_24652 (Tyrosinase_Cu-bd domain-containing protein); PCANC_06530 (Aldo_ket_red domain-containing protein); PCANC_01159 (Tyrosinase_Cu-bd domain-containing protein); PCANC_13470 (Tyrosinase_Cu-bd domain-containing protein); PCANC_13443 (Tyrosinase_Cu-bd domain-containing protein); PCANC_06052 (Aldo_ket_red domain-containing protein); PCANC_23976 (Tyrosinase_Cu-bd domain-containing protein); PCANC_23975 (Tyrosinase_Cu-bd domain-containing protein); PCANC_18259 (Tyrosinase_Cu-bd domain-containing protein); PCANC_02718 (Tyrosinase_Cu-bd domain-containing protein); PCANC_02745 (Tyrosinase_Cu-bd domain-containing protein); PCANC_02720 (Tyrosinase_Cu-bd domain-containing protein) -> Tyrosinase copper-binding domain
PCANC_01159 (Tyrosinase_Cu-bd domain-containing protein); PCANC_13470 (Tyrosinase_Cu-bd domain-containing protein); PCANC_23975 (Tyrosinase_Cu-bd domain-containing protein); PCANC_18259 (Tyrosinase_Cu-bd domain-containing protein); PCANC_02718 (Tyrosinase_Cu-bd domain-containing protein); PCANC_02745 (Tyrosinase_Cu-bd domain-containing protein) -> Tyrosinase copper-binding domain
PCANC_24652 (Tyrosinase_Cu-bd domain-containing protein); PCANC_06530 (Aldo_ket_red domain-containing protein); PCANC_13443 (Tyrosinase_Cu-bd domain-containing protein); PCANC_06052 (Aldo_ket_red domain-containing protein); PCANC_23976 (Tyrosinase_Cu-bd domain-containing protein); PCANC_02720 (Tyrosinase_Cu-bd domain-containing protein) -> Tyrosinase copper-binding domain, and Aldo/keto reductase family
PCANC_28296 (Uncharacterized protein); PCANC_25577 (GST N-terminal domain-containing protein); PCANC_26995 (Glutathione synthetase); PCANC_17624 (Uncharacterized protein); PCANC_23498 (Glutathione S-transferase kappa); PCANC_24028 (Uncharacterized protein); PCANC_19787 (Aminopeptidase); PCANC_27380 (Uncharacterized protein); PCANC_15760 (Uncharacterized protein); PCANC_17708 (Leuk-A4-hydro_C domain-containing protein); PCANC_16697 (Peptide hydrolase); PCANC_18208 (Uncharacterized protein); PCANC_19959 (CYTOSOL_AP domain-containing protein); PCANC_17475 (Glutaredoxin domain-containing protein); PCANC_13770 (Uncharacterized protein); PCANC_08853 (Glutaredoxin domain-containing protein); PCANC_12267 (Uncharacterized protein); PCANC_07421 (CN hydrolase domain-containing protein); PCANC_02906 (Uncharacterized protein); PCANC_27848 (Uncharacterized protein); PCANC_27850 (Uncharacterized protein); PCANC_16482 (Uncharacterized protein); PCANC_27358 (Uncharacterized protein); PCANC_27344 (Uncharacterized protein); PCANC_27346 (CYTOSOL_AP domain-containing protein); PCANC_27345 (CYTOSOL_AP domain-containing protein); PCANC_22302 (Uncharacterized protein); PCANC_22346 (Glutathione S-transferase kappa); PCANC_15762 (Uncharacterized protein); PCANC_20542 (Hydantoinase_B domain-containing protein); PCANC_15040 (Leuk-A4-hydro_C domain-containing protein); PCANC_19828 (Uncharacterized protein); PCANC_19830 (Uncharacterized protein); PCANC_14891 (GST N-terminal domain-containing protein); PCANC_08737 (Uncharacterized protein); PCANC_11091 (Peptide hydrolase); PCANC_26422 (Uncharacterized protein); PCANC_05350 (Proline iminopeptidase); PCANC_09942 (Glutaredoxin domain-containing protein); PCANC_09548 (Aminopeptidase); PCANC_08069 (Glutaredoxin domain-containing protein); PCANC_11469 (Cysteine proteinase 1, mitochondrial); PCANC_14370 (CYTOSOL_AP domain-containing protein); PCANC_07584 (Gamma-glutamylcyclotransferase); PCANC_10275 (Glutathione synthetase); PCANC_07273 (Uncharacterized protein); PCANC_04458 (Uncharacterized protein); PCANC_02750 (Uncharacterized protein); PCANC_03519 (Uncharacterized protein); PCANC_03419 (Uncharacterized protein); PCANC_03482 (Uncharacterized protein); PCANC_01129 (Uncharacterized protein) -> Glutathione metabolic process, and Metalloaminopeptidase activity
PCANC_28296 (Uncharacterized protein); PCANC_25577 (GST N-terminal domain-containing protein); PCANC_26995 (Glutathione synthetase); PCANC_17624 (Uncharacterized protein); PCANC_23498 (Glutathione S-transferase kappa); PCANC_15760 (Uncharacterized protein); PCANC_18208 (Uncharacterized protein); PCANC_13770 (Uncharacterized protein); PCANC_12267 (Uncharacterized protein); PCANC_07421 (CN hydrolase domain-containing protein); PCANC_02906 (Uncharacterized protein); PCANC_27848 (Uncharacterized protein); PCANC_27850 (Uncharacterized protein); PCANC_27344 (Uncharacterized protein); PCANC_22346 (Glutathione S-transferase kappa); PCANC_15762 (Uncharacterized protein); PCANC_20542 (Hydantoinase_B domain-containing protein); PCANC_19828 (Uncharacterized protein); PCANC_19830 (Uncharacterized protein); PCANC_14891 (GST N-terminal domain-containing protein); PCANC_08737 (Uncharacterized protein); PCANC_26422 (Uncharacterized protein); PCANC_14370 (CYTOSOL_AP domain-containing protein); PCANC_07584 (Gamma-glutamylcyclotransferase); PCANC_10275 (Glutathione synthetase); PCANC_07273 (Uncharacterized protein); PCANC_04458 (Uncharacterized protein); PCANC_02750 (Uncharacterized protein); PCANC_03519 (Uncharacterized protein); PCANC_03419 (Uncharacterized protein) -> Glutathione metabolic process, and DSBA-like thioredoxin domain
PCANC_28296 (Uncharacterized protein); PCANC_25577 (GST N-terminal domain-containing protein); PCANC_26995 (Glutathione synthetase); PCANC_17624 (Uncharacterized protein); PCANC_23498 (Glutathione S-transferase kappa); PCANC_15760 (Uncharacterized protein); PCANC_18208 (Uncharacterized protein); PCANC_13770 (Uncharacterized protein); PCANC_27848 (Uncharacterized protein); PCANC_27344 (Uncharacterized protein); PCANC_22346 (Glutathione S-transferase kappa); PCANC_15762 (Uncharacterized protein); PCANC_19828 (Uncharacterized protein); PCANC_14891 (GST N-terminal domain-containing protein); PCANC_08737 (Uncharacterized protein); PCANC_26422 (Uncharacterized protein); PCANC_14370 (CYTOSOL_AP domain-containing protein); PCANC_07584 (Gamma-glutamylcyclotransferase); PCANC_10275 (Glutathione synthetase); PCANC_04458 (Uncharacterized protein); PCANC_03519 (Uncharacterized protein); PCANC_03419 (Uncharacterized protein) -> Glutathione metabolic process, and DSBA-like thioredoxin domain
PCANC_25577 (GST N-terminal domain-containing protein); PCANC_17624 (Uncharacterized protein); PCANC_23498 (Glutathione S-transferase kappa); PCANC_15760 (Uncharacterized protein); PCANC_18208 (Uncharacterized protein); PCANC_13770 (Uncharacterized protein); PCANC_22346 (Glutathione S-transferase kappa); PCANC_15762 (Uncharacterized protein); PCANC_14891 (GST N-terminal domain-containing protein); PCANC_08737 (Uncharacterized protein); PCANC_26422 (Uncharacterized protein); PCANC_04458 (Uncharacterized protein); PCANC_03519 (Uncharacterized protein) -> Glutathione S-transferase, N-terminal, and DSBA-like thioredoxin domain
PCANC_25577 (GST N-terminal domain-containing protein); PCANC_13770 (Uncharacterized protein); PCANC_22346 (Glutathione S-transferase kappa); PCANC_15762 (Uncharacterized protein); PCANC_26422 (Uncharacterized protein); PCANC_04458 (Uncharacterized protein) -> Glutathione S-transferase, C-terminal, and DSBA-like thioredoxin domain
PCANC_26995 (Glutathione synthetase); PCANC_27848 (Uncharacterized protein); PCANC_19828 (Uncharacterized protein); PCANC_14370 (CYTOSOL_AP domain-containing protein); PCANC_07584 (Gamma-glutamylcyclotransferase); PCANC_03419 (Uncharacterized protein) -> Aflatoxin activation and detoxification, and Glutathione binding
PCANC_12267 (Uncharacterized protein); PCANC_07421 (CN hydrolase domain-containing protein); PCANC_27850 (Uncharacterized protein); PCANC_20542 (Hydantoinase_B domain-containing protein); PCANC_19830 (Uncharacterized protein); PCANC_07273 (Uncharacterized protein) -> Oxoprolinase family, and Gamma-glutamyltranspeptidase, small subunit
PCANC_19787 (Aminopeptidase); PCANC_27380 (Uncharacterized protein); PCANC_17708 (Leuk-A4-hydro_C domain-containing protein); PCANC_16697 (Peptide hydrolase); PCANC_19959 (CYTOSOL_AP domain-containing protein); PCANC_08853 (Glutaredoxin domain-containing protein); PCANC_16482 (Uncharacterized protein); PCANC_27358 (Uncharacterized protein); PCANC_27346 (CYTOSOL_AP domain-containing protein); PCANC_27345 (CYTOSOL_AP domain-containing protein); PCANC_15040 (Leuk-A4-hydro_C domain-containing protein); PCANC_11091 (Peptide hydrolase); PCANC_05350 (Proline iminopeptidase); PCANC_09942 (Glutaredoxin domain-containing protein); PCANC_09548 (Aminopeptidase); PCANC_11469 (Cysteine proteinase 1, mitochondrial); PCANC_03482 (Uncharacterized protein); PCANC_01129 (Uncharacterized protein) -> Metalloaminopeptidase activity, and Biosynthesis of protectins
PCANC_19787 (Aminopeptidase); PCANC_27380 (Uncharacterized protein); PCANC_17708 (Leuk-A4-hydro_C domain-containing protein); PCANC_16697 (Peptide hydrolase); PCANC_19959 (CYTOSOL_AP domain-containing protein); PCANC_08853 (Glutaredoxin domain-containing protein); PCANC_27358 (Uncharacterized protein); PCANC_27346 (CYTOSOL_AP domain-containing protein); PCANC_27345 (CYTOSOL_AP domain-containing protein); PCANC_15040 (Leuk-A4-hydro_C domain-containing protein); PCANC_11091 (Peptide hydrolase); PCANC_05350 (Proline iminopeptidase); PCANC_03482 (Uncharacterized protein) -> Metalloaminopeptidase activity, and Biosynthesis of protectins
PCANC_19787 (Aminopeptidase); PCANC_27380 (Uncharacterized protein); PCANC_17708 (Leuk-A4-hydro_C domain-containing protein); PCANC_08853 (Glutaredoxin domain-containing protein); PCANC_27358 (Uncharacterized protein); PCANC_27345 (CYTOSOL_AP domain-containing protein); PCANC_11091 (Peptide hydrolase) -> Mixed, incl. Peptidase family M1 domain, and SPATS2-like
PCANC_00092 (Uncharacterized protein); PCANC_12445 (Uncharacterized protein); PCANC_09527 (Uncharacterized protein); PCANC_06850 (Uncharacterized protein); PCANC_00068 (Uncharacterized protein) -> Membrane transport protein
PCANC_22930 (Uncharacterized protein); PCANC_02719 (Tyrosinase_Cu-bd domain-containing protein); PCANC_14993 (Uncharacterized protein); PCANC_10901 (Uncharacterized protein); PCANC_12728 (Uncharacterized protein); PCANC_10917 (Uncharacterized protein); PCANC_13847 (Uncharacterized protein); PCANC_09625 (Uncharacterized protein); PCANC_08795 (Uncharacterized protein); PCANC_06137 (Uncharacterized protein); PCANC_14181 (INTRADIOL_DIOXYGENAS domain-containing protein) -> Mixed, incl. Lactonase, 7-bladed beta propeller, and Replication factor A protein 3
PCANC_14993 (Uncharacterized protein); PCANC_10901 (Uncharacterized protein); PCANC_12728 (Uncharacterized protein); PCANC_10917 (Uncharacterized protein); PCANC_13847 (Uncharacterized protein) -> Mixed, incl. Lactonase, 7-bladed beta propeller
PCANC_28558 (Spindle pole body component); PCANC_28409 (Uncharacterized protein); PCANC_26144 (Tafazzin family protein); PCANC_25500 (Uncharacterized protein); PCANC_04152 (Uncharacterized protein); PCANC_27333 (Tubulin gamma chain); PCANC_19660 (Uncharacterized protein); PCANC_22679 (Spindle pole body component); PCANC_17409 (Uncharacterized protein); PCANC_19459 (Uncharacterized protein); PCANC_18451 (Uncharacterized protein); PCANC_16565 (Uncharacterized protein); PCANC_17473 (Spindle pole body component); PCANC_08945 (Spindle pole body component); PCANC_07403 (Uncharacterized protein); PCANC_07371 (Uncharacterized protein); PCANC_04995 (Uncharacterized protein); PCANC_25263 (Uncharacterized protein); PCANC_21238 (Uncharacterized protein); PCANC_21239 (Uncharacterized protein); PCANC_25838 (Uncharacterized protein); PCANC_25837 (Uncharacterized protein); PCANC_18702 (Uncharacterized protein); PCANC_18703 (Uncharacterized protein); PCANC_23174 (Uncharacterized protein); PCANC_25046 (Tubulin gamma chain); PCANC_17258 (Uncharacterized protein); PCANC_09940 (Spindle pole body component); PCANC_09939 (Spindle pole body component); PCANC_09528 (Uncharacterized protein); PCANC_09587 (Uncharacterized protein); PCANC_04847 (Spindle pole body component); PCANC_09395 (Uncharacterized protein); PCANC_07103 (Spindle pole body component); PCANC_05540 (Uncharacterized protein); PCANC_03786 (Uncharacterized protein); PCANC_06421 (Uncharacterized protein); PCANC_04777 (Uncharacterized protein); PCANC_01983 (Uncharacterized protein); PCANC_01146 (Uncharacterized protein); PCANC_00453 (Uncharacterized protein); PCANC_00288 (Uncharacterized protein) -> Mixed, incl. Outer kinetochore, and Gamma-tubulin complex
PCANC_28558 (Spindle pole body component); PCANC_28409 (Uncharacterized protein); PCANC_25500 (Uncharacterized protein); PCANC_04152 (Uncharacterized protein); PCANC_27333 (Tubulin gamma chain); PCANC_19660 (Uncharacterized protein); PCANC_22679 (Spindle pole body component); PCANC_17409 (Uncharacterized protein); PCANC_19459 (Uncharacterized protein); PCANC_18451 (Uncharacterized protein); PCANC_16565 (Uncharacterized protein); PCANC_17473 (Spindle pole body component); PCANC_08945 (Spindle pole body component); PCANC_07403 (Uncharacterized protein); PCANC_04995 (Uncharacterized protein); PCANC_25263 (Uncharacterized protein); PCANC_21238 (Uncharacterized protein); PCANC_21239 (Uncharacterized protein); PCANC_25838 (Uncharacterized protein); PCANC_18703 (Uncharacterized protein); PCANC_23174 (Uncharacterized protein); PCANC_25046 (Tubulin gamma chain); PCANC_17258 (Uncharacterized protein); PCANC_09940 (Spindle pole body component); PCANC_09939 (Spindle pole body component); PCANC_09528 (Uncharacterized protein); PCANC_09587 (Uncharacterized protein); PCANC_04847 (Spindle pole body component); PCANC_07103 (Spindle pole body component); PCANC_05540 (Uncharacterized protein); PCANC_03786 (Uncharacterized protein); PCANC_04777 (Uncharacterized protein); PCANC_01983 (Uncharacterized protein); PCANC_01146 (Uncharacterized protein); PCANC_00453 (Uncharacterized protein); PCANC_00288 (Uncharacterized protein) -> Mixed, incl. Outer kinetochore, and Gamma-tubulin complex
PCANC_28558 (Spindle pole body component); PCANC_04152 (Uncharacterized protein); PCANC_27333 (Tubulin gamma chain); PCANC_19660 (Uncharacterized protein); PCANC_22679 (Spindle pole body component); PCANC_19459 (Uncharacterized protein); PCANC_18451 (Uncharacterized protein); PCANC_17473 (Spindle pole body component); PCANC_08945 (Spindle pole body component); PCANC_07403 (Uncharacterized protein); PCANC_25263 (Uncharacterized protein); PCANC_21238 (Uncharacterized protein); PCANC_25838 (Uncharacterized protein); PCANC_25046 (Tubulin gamma chain); PCANC_17258 (Uncharacterized protein); PCANC_09940 (Spindle pole body component); PCANC_09939 (Spindle pole body component); PCANC_09528 (Uncharacterized protein); PCANC_04847 (Spindle pole body component); PCANC_07103 (Spindle pole body component); PCANC_01983 (Uncharacterized protein); PCANC_01146 (Uncharacterized protein) -> Mixed, incl. Gamma-tubulin complex component protein, and Pentatricopeptide repeat
PCANC_28558 (Spindle pole body component); PCANC_04152 (Uncharacterized protein); PCANC_27333 (Tubulin gamma chain); PCANC_19660 (Uncharacterized protein); PCANC_22679 (Spindle pole body component); PCANC_17473 (Spindle pole body component); PCANC_08945 (Spindle pole body component); PCANC_21238 (Uncharacterized protein); PCANC_25838 (Uncharacterized protein); PCANC_25046 (Tubulin gamma chain); PCANC_17258 (Uncharacterized protein); PCANC_09940 (Spindle pole body component); PCANC_09939 (Spindle pole body component); PCANC_09528 (Uncharacterized protein); PCANC_07103 (Spindle pole body component); PCANC_01983 (Uncharacterized protein) -> Gamma-tubulin complex, and PPR repeat
PCANC_28558 (Spindle pole body component); PCANC_04152 (Uncharacterized protein); PCANC_27333 (Tubulin gamma chain); PCANC_22679 (Spindle pole body component); PCANC_17473 (Spindle pole body component); PCANC_25838 (Uncharacterized protein); PCANC_25046 (Tubulin gamma chain); PCANC_09940 (Spindle pole body component); PCANC_09939 (Spindle pole body component); PCANC_07103 (Spindle pole body component); PCANC_01983 (Uncharacterized protein) -> Gamma-tubulin complex, and Regulation of microtubule polymerization
PCANC_04152 (Uncharacterized protein); PCANC_27333 (Tubulin gamma chain); PCANC_09940 (Spindle pole body component); PCANC_07103 (Spindle pole body component); PCANC_01983 (Uncharacterized protein) -> Gamma-tubulin complex
PCANC_28409 (Uncharacterized protein); PCANC_17409 (Uncharacterized protein); PCANC_16565 (Uncharacterized protein); PCANC_04995 (Uncharacterized protein); PCANC_23174 (Uncharacterized protein); PCANC_09587 (Uncharacterized protein); PCANC_03786 (Uncharacterized protein); PCANC_04777 (Uncharacterized protein); PCANC_00453 (Uncharacterized protein); PCANC_00288 (Uncharacterized protein) -> Outer kinetochore, and DASH complex subunit Ask1
PCANC_17409 (Uncharacterized protein); PCANC_16565 (Uncharacterized protein); PCANC_03786 (Uncharacterized protein); PCANC_00453 (Uncharacterized protein); PCANC_00288 (Uncharacterized protein) -> Outer kinetochore
PCANC_01766 (Uncharacterized protein); PCANC_22838 (Lactamase_B domain-containing protein); PCANC_21375 (Uncharacterized protein); PCANC_20463 (Lactoylglutathione lyase); PCANC_21855 (Uncharacterized protein); PCANC_25323 (Uncharacterized protein); PCANC_14433 (Uncharacterized protein); PCANC_20704 (Uncharacterized protein); PCANC_10868 (Rhodanese domain-containing protein); PCANC_11510 (Lactamase_B domain-containing protein); PCANC_07974 (Uncharacterized protein); PCANC_19417 (Uncharacterized protein); PCANC_09729 (PseudoU_synth_1 domain-containing protein); PCANC_07256 (Lactamase_B domain-containing protein); PCANC_06104 (Rhodanese domain-containing protein); PCANC_06395 (Uncharacterized protein); PCANC_03704 (Uncharacterized protein); PCANC_03003 (PWWP domain-containing protein); PCANC_01263 (Uncharacterized protein); PCANC_02775 (Uncharacterized protein); PCANC_01959 (PseudoU_synth_1 domain-containing protein) -> Mixed, incl. Thiosulfate sulfurtransferase activity, and Methylglyoxal metabolic process
PCANC_21855 (Uncharacterized protein); PCANC_20704 (Uncharacterized protein); PCANC_10868 (Rhodanese domain-containing protein); PCANC_11510 (Lactamase_B domain-containing protein); PCANC_07256 (Lactamase_B domain-containing protein); PCANC_06104 (Rhodanese domain-containing protein); PCANC_03704 (Uncharacterized protein); PCANC_01263 (Uncharacterized protein) -> Thiosulfate sulfurtransferase activity, and Hydroxyacylglutathione hydrolase
PCANC_25323 (Uncharacterized protein); PCANC_14433 (Uncharacterized protein); PCANC_07974 (Uncharacterized protein); PCANC_19417 (Uncharacterized protein); PCANC_09729 (PseudoU_synth_1 domain-containing protein); PCANC_03003 (PWWP domain-containing protein); PCANC_02775 (Uncharacterized protein); PCANC_01959 (PseudoU_synth_1 domain-containing protein) -> Pseudouridine synthase I, TruA, and Mitochondrial glycoprotein
PCANC_28365 (Uncharacterized protein); PCANC_28891 (Uncharacterized protein); PCANC_25351 (Phos_pyr_kin domain-containing protein); PCANC_26792 (Uncharacterized protein); PCANC_21908 (Thiamine pyrophosphokinase); PCANC_07562 (LMWPc domain-containing protein); PCANC_18785 (FAS1 domain-containing protein); PCANC_17325 (Cation_ATPase_N domain-containing protein); PCANC_18314 (CMD domain-containing protein); PCANC_22153 (Metallophos domain-containing protein); PCANC_25008 (Uncharacterized protein); PCANC_18509 (CCHC-type domain-containing protein); PCANC_18553 (Uncharacterized protein); PCANC_15388 (Uncharacterized protein); PCANC_07182 (Uncharacterized protein); PCANC_04966 (GH16 domain-containing protein); PCANC_27937 (Uncharacterized protein); PCANC_24518 (CMD domain-containing protein); PCANC_27981 (Uncharacterized protein); PCANC_25595 (Uncharacterized protein); PCANC_23287 (DUF4743 domain-containing protein); PCANC_28116 (Metallophos domain-containing protein); PCANC_24983 (Uncharacterized protein); PCANC_19119 (Alkaline phosphatase); PCANC_24602 (Uncharacterized protein); PCANC_24665 (Uncharacterized protein); PCANC_18925 (DUF4743 domain-containing protein); PCANC_18000 (Phos_pyr_kin domain-containing protein); PCANC_23535 (Uncharacterized protein); PCANC_10437 (FAS1 domain-containing protein); PCANC_21212 (Uncharacterized protein); PCANC_24076 (Uncharacterized protein); PCANC_12917 (Uncharacterized protein); PCANC_12916 (Alkaline phosphatase); PCANC_21734 (TMP-TENI domain-containing protein); PCANC_16355 (Uncharacterized protein); PCANC_14411 (Uncharacterized protein); PCANC_09632 (Uncharacterized protein); PCANC_11888 (Uncharacterized protein); PCANC_06723 (Uncharacterized protein); PCANC_07092 (Uncharacterized protein); PCANC_07127 (Uncharacterized protein); PCANC_08713 (Metallophos domain-containing protein); PCANC_05953 (CCHC-type domain-containing protein); PCANC_07199 (Uncharacterized protein); PCANC_04270 (CCHC-type domain-containing protein); PCANC_04272 (CCHC-type domain-containing protein); PCANC_04437 (TMP-TENI domain-containing protein); PCANC_04244 (Uncharacterized protein); PCANC_05372 (Uncharacterized protein); PCANC_03422 (Retrotrans_gag domain-containing protein); PCANC_05112 (Uncharacterized protein); PCANC_02598 (Uncharacterized protein); PCANC_00114 (Uncharacterized protein); PCANC_00258 (GH16 domain-containing protein) -> Thiamine metabolism, and FAS1 domain
